Acylcarnitine 8-Methyldodecanoylcarnitine (SMP0123611, PW125067)

Organism: Homo sapiens
Category: Metabolic

Summary:
8-Methyldodecanoylcarnitine is an acylcarnitine. The general role of acylcarnitines is to transport acyl-groups, organic acids and fatty acids, from the cytoplasm into the mitochondria so that they can be broken down to produce energy. As part of this process, 8-methyldodecanoic acid is first transported into the cell via the long-chain fatty acid transport protein 1 (FATP1). Once inside the cell it undergoes a reaction to form an acyl-CoA derivative called 8-methyldodecanoyl-CoA. This reaction is facilitated by the long-chain fatty-acid CoA ligase 1 protein, which adds a CoA moiety to appropriate acyl groups. Many acyl-CoA groups will then further react with other zwitterionic compounds such as carnitine (to form acylcarnitines) and amino acids (to form acyl amides). The carnitine needed to form acylcarnitines inside the cell is transported into the cell by the organic cation/carnitine transporter 2. In forming an acylcarnitine derivative, 8-methyldodecanoyl-CoA reacts with L-carnitine to form 8-methyldodecanoylcarnitine. This reaction is catalyzed by carnitine O-palmitoyltransferase. This enzyme resides in the mitochondrial outer membrane. While this reaction takes place, the 8-methyldodecanoylcarnitine is moved into the mitochondrial intermembrane space. Following the reaction, the newly synthesized acylcarnitine is transported into the mitochondrial matrix by a mitochondrial carnitine/acylcarnitine carrier protein found in the mitochondrial inner membrane. Once in the matrix, 8-methyldodecanoylcarnitine can react with the carnitine O-palmitoyltransferase 2 enzyme found in the mitochondrial inner membrane to once again form 8-methyldodecanoyl-CoA and L-carnitine. 8-Methyldodecanoyl-CoA then enters into the mitochondrial beta-oxidation pathway to form aceytl-CoA. Acetyl-CoA can go on to enter the TCA cycle, or it can react with L-carnitine to form L-acetylcarnitine in a reaction catalyzed by Carnitine O-acetyltransferase. This reaction can occur in both directions, and L-acetylcarnitine and CoA can react to form acetyl-CoA and L-carnitine in certain circumstances. Finally, acetyl-CoA in the cytosol can be catalyzed by acetyl-CoA carboxylase 1 to form malonyl-CoA, which inhibits the action of carnitine O-palmitoyltransferase 1, thereby preventing 8-methyldodecanoylcarnitine from forming and thereby preventing it from being transported into the mitochondria.

Proteins:
Carnitine O-palmitoyltransferase 1, liver isoform (CPT1A, P50416); Long-chain fatty acid transport protein 1 (SLC27A1, Q6PCB7); Mitochondrial carnitine/acylcarnitine carrier protein (SLC25A20, O43772); Long-chain-fatty-acid--CoA ligase 1 (ACSL1, P33121); Acetyl-CoA carboxylase 1 (ACACA, Q13085); Malonyl-CoA decarboxylase, mitochondrial (MLYCD, O95822); Carnitine O-palmitoyltransferase 2, mitochondrial (CPT2, P23786); Carnitine O-acetyltransferase (CRAT, P43155); Transporter

Genes in the diagram:
SLC22A5

Compounds and other labels in the diagram:
Acetyl-CoA; Adenosine monophosphate; Adenosine triphosphate; Biotin; Carbon dioxide; Coenzyme A; Fatty Acids; L-Acetylcarnitine; L-Carnitine; Magnesium; Malonyl-CoA; Manganese; Pyrophosphate

Reactions among these elements:
1. Malonyl-CoA => Acetyl-CoA + Carbon dioxide; enzyme: Malonyl-CoA decarboxylase, mitochondrial (MLYCD)
2. Acetyl-CoA + L-Carnitine <=> L-Acetylcarnitine + Coenzyme A; enzyme: Carnitine O-acetyltransferase (CRAT)
3. L-Acetylcarnitine + L-Carnitine => Acetyl-CoA + Coenzyme A; enzyme: Carnitine O-acetyltransferase (CRAT)
4. Acetyl-CoA => Malonyl-CoA; enzyme: Acetyl-CoA carboxylase 1 (ACACA)

References:
PMID 1607358, PMID 8584017, PMID 14702039, PMID 12189492, PMID 7892212